L-leucine biosynthesis in Acidaminobacter hydrogenoformans DSM 2784

Class: Amino-acid biosynthesis. Proteins placed by automatic annotation (unreviewed entries).

Sub-pathway: L-leucine from 3-methyl-2-oxobutanoate
Step 1 of 4: 2-isopropylmalate synthase (EC 2.3.3.13). Genes: leuA (SAMN03080599_01881, A0A1G5S085)
  3-methyl-2-oxobutanoate + acetyl-CoA + H2O = (2S)-2-isopropylmalate + CoA + H(+) [RHEA:21524]
Step 2 of 4: 3-isopropylmalate dehydratase (EC 4.2.1.33). Genes: leuD (SAMN03080599_01384, A0A1G5RXP8), leuC (SAMN03080599_01882, A0A1G5S0J3), leuD (SAMN03080599_01883, A0A1G5S0L4)
  (2R,3S)-3-isopropylmalate = (2S)-2-isopropylmalate [RHEA:32287]
Step 3 of 4: 3-isopropylmalate dehydrogenase (EC 1.1.1.85). Genes: leuB (SAMN03080599_01884, A0A1G5S273)
  (2R,3S)-3-isopropylmalate + NAD(+) = 4-methyl-2-oxopentanoate + CO2 + NADH [RHEA:32271]
Step 4 of 4: branched-chain-amino-acid transaminase (EC 2.6.1.42). Genes: SAMN03080599_02808 (A0A1G5S533)
  L-valine + 2-oxoglutarate = 3-methyl-2-oxobutanoate + L-glutamate [RHEA:24813]
  L-leucine + 2-oxoglutarate = 4-methyl-2-oxopentanoate + L-glutamate [RHEA:18321]
  L-isoleucine + 2-oxoglutarate = (S)-3-methyl-2-oxopentanoate + L-glutamate [RHEA:24801]
